A KEGG organism pathway
Organism: Geotrypetes seraphini (Gaboon caecilian) (Eukaryotes > Animals > Amphibians > Gymnophiona)
Derived from the reference map by orthology, which does not show that the pathway is active here.

Reactions:
  cis-4-Hydroxy-D-proline => 1-Pyrroline-4-hydroxy-2-carboxylate. cis-4-Hydroxy-D-proline + Oxygen <=> 1-Pyrroline-4-hydroxy-2-carboxylate + Hydrogen peroxide (R04221, EC 1.4.3.3). Catalysed by D-amino-acid oxidase: DAO (117364475).
  D-Ornithine => 5-Amino-2-oxopentanoic acid. D-Ornithine + H2O + Oxygen <=> 5-Amino-2-oxopentanoic acid + Ammonia + Hydrogen peroxide (R02457, EC 1.4.3.3). Catalysed by D-amino-acid oxidase: DAO.
  D-Arginine => 5-Guanidino-2-oxopentanoate. D-Arginine + H2O + Oxygen <=> 5-Guanidino-2-oxopentanoate + Ammonia + Hydrogen peroxide (R02923, EC 1.4.3.3). Catalysed by D-amino-acid oxidase: DAO.
  D-Aspartate => Oxaloacetate. D-Aspartate + H2O + Oxygen <=> Oxaloacetate + Ammonia + Hydrogen peroxide (R00359, EC 1.4.3.1). Catalysed by D-aspartate oxidase: DDO (117357780).
  D-Glutamine => D-Glutamate. D-Glutamine + H2O <=> D-Glutamate + Ammonia (R01579, EC 3.5.1.2). Catalysed by glutaminase: GLS2 (117356595), GLS (117360525).
  D-Glutamate => 5-Oxo-D-proline. D-Glutamate <=> 5-Oxo-D-proline + H2O (R01583, EC 4.2.1.48). Catalysed by D-glutamate cyclase: DGLUCY (117363399).
  D-Serine <=> Pyruvate. D-Serine <=> Pyruvate + Ammonia (R00221, EC 4.3.1.18). Catalysed by D-serine ammonia-lyase: 117354408.
  D-Proline => 1-Pyrroline-2-carboxylate. D-Proline + Oxygen <=> 1-Pyrroline-2-carboxylate + Hydrogen peroxide (R02894, EC 1.4.3.3). Catalysed by D-amino-acid oxidase: DAO.

The pathway described above: D-Amino acid metabolism - Geotrypetes seraphini (Gaboon caecilian)
KEGG pathway gsh00470
Class: Metabolism > Metabolism of other amino acids
